Lmo3
Organism: Mus musculus (translated from human by orthology)
Evidence: text mining, prediction, high-throughput screens or automatic expansion of pathway diagrams; not curated as such by hand
Identifier: E0CY33

Text-mined or predicted regulation:
Egr1 (Early growth response protein 1) induces transcription of Lmo3 [ExTRI; PMID 22355284]
Ets2 (Protein C-ets-2) induces transcription of Lmo3 [ExTRI; PMID 22355284]
Gbx2 (Homeobox protein GBX-2) induces transcription of Lmo3 [ExTRI; PMID 23136391]
Lhx2 (LIM/homeobox protein Lhx2) induces transcription of Lmo3 [ExTRI; PMID 23136391]
Lhx9 (LIM/homeobox protein Lhx9) induces transcription of Lmo3 [ExTRI; PMID 23136391]
Tp53 (Cellular tumor antigen p53) induces transcription of Lmo3 [ExTRI; PMID 19995558]
Transcription factors without a cited paper, each regulates transcription of Lmo3: Cebpa, Foxa1, Prdm14, Vdr [PAZAR, DoRothEA confidence D]; Gata3 [HOCOMOCO, PAZAR, DoRothEA confidence C]; Pcgf2 [ReMap, DoRothEA confidence D]